# Vang11g03390 targets (part 2 of 3)

Organism: Vigna angularis
Source: PlantRegMap
Method: promoter scan with the factor's binding motif, no further support

Genes with the motif in their promoter, continued:
Vang01g18780, Vang01g18810, Vang01g18820, Vang01g18830, Vang01g18870, Vang01g18920, Vang01g18940, Vang01g18980, Vang01g19000, Vang01g19030, Vang01g19040, Vang01g19070, Vang01g19140, Vang01g19360, Vang01g19380, Vang01g19400, Vang01g19410, Vang0200s00030, Vang0200s00120, Vang0200s00190, Vang0200s00300, Vang0203s00010, Vang0203s00040, Vang0203s00220, Vang0203s00290,
Vang0203s00330, Vang0204s00180, Vang0204s00290, Vang0204s00300, Vang0204s00350, Vang0205s00010, Vang0205s00130, Vang0206s00130, Vang0206s00190, Vang0214s00030, Vang0214s00160, Vang0216s00090, Vang0216s00130, Vang0216s00260, Vang0216s00270, Vang0216s00430, Vang0216s00450, Vang0217s00010, Vang0217s00030, Vang0217s00050, Vang0217s00150, Vang0217s00170, Vang0217s00180, Vang0217s00220, Vang0217s00370,
Vang0221s00010, Vang0221s00040, Vang0221s00120, Vang0221s00140, Vang0221s00170, Vang0221s00220, Vang0221s00240, Vang0221s00260, Vang0228s00010, Vang0228s00150, Vang0228s00170, Vang0228s00300, Vang0228s00310, Vang0228s00320, Vang0229s00030, Vang0229s00080, Vang0236s00040, Vang0236s00070, Vang0236s00150, Vang0236s00310, Vang0236s00360, Vang0236s00370, Vang0236s00390, Vang0236s00410, Vang0238s00020,
Vang0238s00030, Vang0238s00100, Vang0238s00210, Vang0238s00260, Vang0238s00280, Vang0248s00030, Vang0248s00110, Vang0248s00170, Vang0250s00020, Vang0250s00090, Vang0250s00190, Vang0250s00220, Vang0254s00110, Vang0254s00130, Vang0254s00160, Vang0254s00240, Vang0255s00020, Vang0255s00060, Vang0255s00110, Vang0255s00170, Vang0255s00240, Vang0255s00260, Vang0256s00050, Vang0256s00190, Vang0256s00250,
Vang0259s00020, Vang0259s00120, Vang0260s00260, Vang0262s00010, Vang0262s00070, Vang0262s00100, Vang0262s00120, Vang0263s00010, Vang0263s00090, Vang0268s00100, Vang0268s00130, Vang0268s00140, Vang0268s00150, Vang0268s00220, Vang0268s00270, Vang0268s00370, Vang0268s00410, Vang0272s00090, Vang0272s00100, Vang0272s00230, Vang0273s00030, Vang0273s00060, Vang0273s00090, Vang0273s00100, Vang0273s00110,
Vang0273s00130, Vang0273s00140, Vang0273s00150, Vang0273s00210, Vang0273s00250, Vang0273s00260, Vang0276s00070, Vang0276s00100, Vang0276s00110, Vang0276s00220, Vang0276s00230, Vang0276s00270, Vang0278s00010, Vang0278s00040, Vang0279s00010, Vang0279s00040, Vang0279s00060, Vang0279s00080, Vang0279s00090, Vang0279s00180, Vang0279s00240, Vang0286s00080, Vang0291s00080, Vang0291s00150, Vang0293s00100,
Vang0293s00150, Vang0293s00160, Vang0295s00240, Vang02g00170, Vang02g00230, Vang02g00240, Vang02g00380, Vang02g00450, Vang02g00630, Vang02g00650, Vang02g00670, Vang02g00720, Vang02g00810, Vang02g00840, Vang02g00960, Vang02g01070, Vang02g01090, Vang02g01150, Vang02g01170, Vang02g01400, Vang02g01410, Vang02g01420, Vang02g01580, Vang02g01600, Vang02g01810,
Vang02g01820, Vang02g01850, Vang02g01880, Vang02g01980, Vang02g01990, Vang02g02050, Vang02g02090, Vang02g02100, Vang02g02130, Vang02g02190, Vang02g02300, Vang02g02330, Vang02g02350, Vang02g02360, Vang02g02410, Vang02g02480, Vang02g02500, Vang02g02520, Vang02g02530, Vang02g02670, Vang02g02790, Vang02g02810, Vang02g02820, Vang02g02830, Vang02g02940,
Vang02g02960, Vang02g02980, Vang02g03000, Vang02g03040, Vang02g03050, Vang02g03080, Vang02g03090, Vang02g03120, Vang02g03150, Vang02g03190, Vang02g03250, Vang02g03270, Vang02g03370, Vang02g03400, Vang02g03450, Vang02g03460, Vang02g03470, Vang02g03510, Vang02g03540, Vang02g03640, Vang02g03650, Vang02g03660, Vang02g03680, Vang02g04040, Vang02g04170,
Vang02g04190, Vang02g04260, Vang02g04310, Vang02g04320, Vang02g04400, Vang02g04450, Vang02g04480, Vang02g04520, Vang02g04540, Vang02g04600, Vang02g04610, Vang02g04620, Vang02g04690, Vang02g04720, Vang02g04750, Vang02g04830, Vang02g04870, Vang02g05050, Vang02g05060, Vang02g05110, Vang02g05180, Vang02g05190, Vang02g05210, Vang02g05220, Vang02g05230,
Vang02g05370, Vang02g05490, Vang02g05540, Vang02g05720, Vang02g05740, Vang02g05830, Vang02g05870, Vang02g05880, Vang02g05930, Vang02g06110, Vang02g06140, Vang02g06170, Vang02g06200, Vang02g06210, Vang02g06240, Vang02g06330, Vang02g06350, Vang02g06380, Vang02g06430, Vang02g06500, Vang02g06560, Vang02g06640, Vang02g06690, Vang02g06770, Vang02g06810,
Vang02g06870, Vang02g06880, Vang02g06930, Vang02g07180, Vang02g07340, Vang02g07350, Vang02g07370, Vang02g07470, Vang02g07640, Vang02g07670, Vang02g07730, Vang02g07820, Vang02g07870, Vang02g07880, Vang02g07930, Vang02g07940, Vang02g08120, Vang02g08150, Vang02g08180, Vang02g08230, Vang02g08400, Vang02g08480, Vang02g08650, Vang02g08720, Vang02g08900,
Vang02g09050, Vang02g09070, Vang02g09090, Vang02g09120, Vang02g09910, Vang02g10090, Vang02g10100, Vang02g10190, Vang02g10330, Vang02g10350, Vang02g10390, Vang02g10400, Vang02g10430, Vang02g10620, Vang02g10760, Vang02g10810, Vang02g10820, Vang02g10860, Vang02g10980, Vang02g11010, Vang02g11110, Vang02g11280, Vang02g11420, Vang02g11510, Vang02g11640,
Vang02g11660, Vang02g11670, Vang02g11830, Vang02g11840, Vang02g11890, Vang02g12050, Vang02g12060, Vang02g12380, Vang02g12690, Vang02g12720, Vang02g12770, Vang02g12860, Vang02g12960, Vang02g13180, Vang02g13220, Vang02g13240, Vang02g13370, Vang02g13400, Vang02g13440, Vang02g13630, Vang02g13760, Vang02g13820, Vang02g13880, Vang02g13920, Vang02g13950,
Vang02g13960, Vang02g13990, Vang02g14020, Vang02g14030, Vang02g14040, Vang02g14050, Vang02g14060, Vang02g14090, Vang02g14140, Vang02g14200, Vang02g14290, Vang02g14320, Vang02g14340, Vang02g14420, Vang02g14470, Vang02g14510, Vang02g14620, Vang02g14720, Vang02g14770, Vang02g14860, Vang02g14930, Vang02g14960, Vang02g14990, Vang02g15050, Vang02g15170,
Vang02g15260, Vang02g15380, Vang02g15400, Vang02g15460, Vang02g15500, Vang02g15570, Vang02g15650, Vang0300s00040, Vang0300s00120, Vang0300s00130, Vang0300s00210, Vang0300s00220, Vang0304s00080, Vang0304s00100, Vang0304s00190, Vang0308s00010, Vang0308s00040, Vang0308s00200, Vang0308s00260, Vang0309s00110, Vang0309s00290, Vang0309s00330, Vang0309s00360, Vang0312s00060, Vang0312s00120,
Vang0313s00040, Vang0313s00090, Vang0313s00100, Vang0313s00210, Vang0318s00100, Vang0319s00010, Vang0319s00080, Vang0319s00150, Vang0322s00050, Vang0322s00120, Vang0323s00010, Vang0323s00050, Vang0323s00070, Vang0323s00150, Vang0323s00170, Vang0326s00020, Vang0326s00100, Vang0330s00050, Vang0332s00040, Vang0332s00090, Vang0333s00050, Vang0333s00170, Vang0333s00210, Vang0335s00110, Vang0336s00010,
Vang0336s00020, Vang0337s00070, Vang0337s00110, Vang0337s00150, Vang0337s00210, Vang0340s00030, Vang0340s00060, Vang0340s00090, Vang0340s00100, Vang0345s00030, Vang0345s00110, Vang0346s00030, Vang0346s00040, Vang0346s00050, Vang0346s00060, Vang0347s00020, Vang0349s00180, Vang0349s00190, Vang0351s00090, Vang0351s00130, Vang0351s00150, Vang0351s00170, Vang0351s00180, Vang0351s00210, Vang0352s00060,
Vang0352s00100, Vang0357s00020, Vang0357s00080, Vang0361s00020, Vang0361s00060, Vang0361s00130, Vang0361s00230, Vang0363s00130, Vang0364s00010, Vang0364s00030, Vang0364s00110, Vang0364s00160, Vang0364s00190, Vang0367s00070, Vang0370s00050, Vang0370s00070, Vang0370s00130, Vang0370s00260, Vang0372s00010, Vang0372s00030, Vang0372s00050, Vang0372s00200, Vang0374s00050, Vang0374s00060, Vang0374s00070,
Vang0374s00080, Vang0374s00090, Vang0374s00200, Vang0376s00030, Vang0376s00040, Vang0376s00160, Vang0376s00190, Vang0376s00200, Vang0378s00140, Vang0380s00120, Vang0380s00180, Vang0387s00010, Vang0387s00040, Vang0387s00050, Vang0387s00180, Vang0387s00320, Vang0388s00010, Vang0392s00060, Vang0394s00020, Vang0394s00040, Vang0394s00070, Vang0394s00100, Vang0394s00130, Vang0394s00160, Vang0394s00170,
Vang0394s00210, Vang0395s00080, Vang0397s00010, Vang0397s00070, Vang0397s00110, Vang0397s00160, Vang0397s00180, Vang03g00200, Vang03g00220, Vang03g00240, Vang03g00390, Vang03g00460, Vang03g00550, Vang03g00630, Vang03g00640, Vang03g00670, Vang03g00680, Vang03g00690, Vang03g00770, Vang03g00860, Vang03g00890, Vang03g00910, Vang03g00940, Vang03g00970, Vang03g01080,
Vang03g01170, Vang03g01300, Vang03g01400, Vang03g01430, Vang03g01520, Vang03g01550, Vang03g01580, Vang03g01680, Vang03g01700, Vang03g01730, Vang03g01820, Vang03g01990, Vang03g02090, Vang03g02120, Vang03g02160, Vang03g02180, Vang03g02210, Vang03g02320, Vang03g02340, Vang03g02540, Vang03g02670, Vang03g02700, Vang03g02740, Vang03g02750, Vang03g02860,
Vang03g02870, Vang03g02960, Vang03g03030, Vang03g03060, Vang03g03130, Vang03g03220, Vang03g03250, Vang03g03280, Vang03g03320, Vang03g03360, Vang03g03370, Vang03g03430, Vang03g03440, Vang03g03460, Vang03g03470, Vang03g03620, Vang03g03640, Vang03g03690, Vang03g03710, Vang03g03740, Vang03g03760, Vang03g03830, Vang03g03900, Vang03g03970, Vang03g04100,
Vang03g04160, Vang03g04180, Vang03g04190, Vang03g04210, Vang03g04300, Vang03g04330, Vang03g04380, Vang03g04410, Vang03g04420, Vang03g04480, Vang03g04490, Vang03g04500, Vang03g04510, Vang03g04570, Vang03g04630, Vang03g04640, Vang03g04770, Vang03g04880, Vang03g04890, Vang03g04960, Vang03g05010, Vang03g05080, Vang03g05160, Vang03g05220, Vang03g05240,
Vang03g05300, Vang03g05310, Vang03g05320, Vang03g05330, Vang03g05580, Vang03g05620, Vang03g05650, Vang03g05680, Vang03g05690, Vang03g05750, Vang03g05770, Vang03g05780, Vang03g05860, Vang03g05970, Vang03g05990, Vang03g06030, Vang03g06050, Vang03g06080, Vang03g06140, Vang03g06220, Vang03g06270, Vang03g06320, Vang03g06420, Vang03g06500, Vang03g06680,
Vang03g06740, Vang03g06750, Vang03g06850, Vang03g06870, Vang03g06940, Vang03g07000, Vang03g07030, Vang03g07060, Vang03g07140, Vang03g07200, Vang03g07230, Vang03g07330, Vang03g07400, Vang03g07430, Vang03g07510, Vang03g07590, Vang03g07660, Vang03g07680, Vang03g07800, Vang03g07840, Vang03g07940, Vang03g07980, Vang03g08000, Vang03g08140, Vang03g08150,
Vang03g08160, Vang03g08170, Vang03g08200, Vang03g08230, Vang03g08260, Vang03g08300, Vang03g08390, Vang03g08520, Vang03g08630, Vang03g08680, Vang03g08780, Vang03g08790, Vang03g08870, Vang03g08960, Vang03g09020, Vang03g09040, Vang03g09050, Vang03g09060, Vang03g09110, Vang03g09290, Vang03g09310, Vang03g09360, Vang03g09410, Vang03g09550, Vang03g09580,
Vang03g09730, Vang03g09800, Vang03g09820, Vang03g09880, Vang03g09900, Vang03g09920, Vang03g09940, Vang03g09980, Vang03g10030, Vang03g10070, Vang03g10140, Vang03g10170, Vang03g10410, Vang03g10460, Vang03g10470, Vang03g10490, Vang03g10550, Vang03g10700, Vang03g10760, Vang03g10770, Vang03g10860, Vang03g10940, Vang03g11080, Vang03g11160, Vang03g11220,
Vang03g11290, Vang03g11340, Vang03g11430, Vang03g11520, Vang03g11580, Vang03g11770, Vang03g12040, Vang03g12080, Vang03g12130, Vang03g12160, Vang03g12190, Vang03g12220, Vang03g12230, Vang03g12240, Vang03g12260, Vang03g12280, Vang03g12360, Vang03g12370, Vang03g12400, Vang03g12420, Vang03g12490, Vang03g12500, Vang03g12520, Vang03g12660, Vang03g12820,
Vang03g13020, Vang03g13060, Vang03g13080, Vang03g13220, Vang03g13330, Vang03g13540, Vang03g13590, Vang03g13690, Vang03g13700, Vang03g13800, Vang03g13910, Vang03g13990, Vang03g14060, Vang03g14080, Vang03g14150, Vang03g14160, Vang03g14170, Vang03g14190, Vang03g14220, Vang03g14350, Vang03g14440, Vang03g14620, Vang03g14780, Vang03g14840, Vang03g14920,
Vang03g14960, Vang03g14970, Vang03g15100, Vang03g15170, Vang03g15320, Vang03g15330, Vang03g15480, Vang03g15570, Vang03g15620, Vang03g15640, Vang03g16090, Vang03g16280, Vang03g16300, Vang03g16350, Vang03g16420, Vang03g16430, Vang03g16440, Vang03g16450, Vang03g16460, Vang03g16550, Vang03g16570, Vang03g16580, Vang03g16590, Vang03g16600, Vang03g16690,
Vang03g16840, Vang03g17010, Vang03g17140, Vang03g17410, Vang03g17420, Vang03g17610, Vang03g17620, Vang03g17670, Vang03g17700, Vang03g17710, Vang03g17810, Vang03g17910, Vang03g17940, Vang03g17980, Vang03g18040, Vang03g18150, Vang0402s00080, Vang0402s00090, Vang0404s00010, Vang0404s00040, Vang0404s00110, Vang0407s00030, Vang0408s00020, Vang0408s00060, Vang0408s00070,
Vang0408s00120, Vang0410s00090, Vang0411s00040, Vang0411s00060, Vang0411s00070, Vang0419s00040, Vang0419s00060, Vang0419s00110, Vang0419s00170, Vang0419s00200, Vang0419s00210, Vang0424s00050, Vang0429s00070, Vang0429s00100, Vang0429s00110, Vang0438s00030, Vang0439s00070, Vang0439s00110, Vang0441s00080, Vang0441s00120, Vang0444s00050, Vang0444s00060, Vang0447s00010, Vang0447s00030, Vang0447s00110,
Vang0447s00160, Vang0449s00030, Vang0449s00070, Vang0449s00110, Vang0450s00010, Vang0450s00040, Vang0450s00070, Vang0452s00020, Vang0452s00120, Vang0453s00070, Vang0453s00110, Vang0453s00120, Vang0453s00140, Vang0453s00160, Vang0454s00060, Vang0454s00070, Vang0454s00130, Vang0459s00010, Vang0459s00030, Vang0459s00090, Vang0459s00140, Vang0461s00040, Vang0461s00060, Vang0461s00070, Vang0461s00090,
Vang0463s00010, Vang0470s00010, Vang0470s00020, Vang0470s00130, Vang0471s00120, Vang0471s00130, Vang0471s00190, Vang0471s00220, Vang0477s00040, Vang0477s00080, Vang0477s00150, Vang0483s00010, Vang0483s00020, Vang0483s00060, Vang0483s00100, Vang0483s00110, Vang0483s00140, Vang0489s00020, Vang0489s00030, Vang0490s00060, Vang0490s00150, Vang0492s00060, Vang0492s00070, Vang0497s00090, Vang04g00050,
Vang04g00070, Vang04g00290, Vang04g00310, Vang04g00430, Vang04g00470, Vang04g00650, Vang04g00670, Vang04g00740, Vang04g00790, Vang04g00820, Vang04g00830, Vang04g01040, Vang04g01140, Vang04g01150, Vang04g01240, Vang04g01330, Vang04g01380, Vang04g01420, Vang04g01460, Vang04g01510, Vang04g01680, Vang04g01700, Vang04g01730, Vang04g01830, Vang04g01890,
Vang04g01910, Vang04g01920, Vang04g01940, Vang04g01960, Vang04g01990, Vang04g02000, Vang04g02110, Vang04g02120, Vang04g02170, Vang04g02260, Vang04g02330, Vang04g02360, Vang04g02370, Vang04g02570, Vang04g02580, Vang04g02620, Vang04g02640, Vang04g02660, Vang04g02880, Vang04g02900, Vang04g02990, Vang04g03020, Vang04g03170, Vang04g03270, Vang04g03470,
Vang04g03500, Vang04g03540, Vang04g03600, Vang04g03710, Vang04g03720, Vang04g03870, Vang04g03880, Vang04g03910, Vang04g03950, Vang04g03970, Vang04g04050, Vang04g04180, Vang04g04260, Vang04g04370, Vang04g04380, Vang04g04410, Vang04g04490, Vang04g04510, Vang04g04600, Vang04g04630, Vang04g04850, Vang04g04910, Vang04g04920, Vang04g04980, Vang04g05090,
Vang04g05110, Vang04g05140, Vang04g05200, Vang04g05260, Vang04g05300, Vang04g05350, Vang04g05410, Vang04g05420, Vang04g05430, Vang04g05440, Vang04g05610, Vang04g05700, Vang04g05740, Vang04g05780, Vang04g05790, Vang04g05820, Vang04g05840, Vang04g05960, Vang04g06100, Vang04g06190, Vang04g06310, Vang04g06360, Vang04g06500, Vang04g06610, Vang04g06630,
Vang04g06730, Vang04g06740, Vang04g06850, Vang04g07040, Vang04g07060, Vang04g07130, Vang04g07180, Vang04g07210, Vang04g07260, Vang04g07300, Vang04g07360, Vang04g07370, Vang04g07380, Vang04g07400, Vang04g07580, Vang04g07620, Vang04g07660, Vang04g07700, Vang04g07760, Vang04g07820, Vang04g07840, Vang04g07860, Vang04g07890, Vang04g07900, Vang04g07910,
Vang04g07930, Vang04g07940, Vang04g08020, Vang04g08090, Vang04g08150, Vang04g08210, Vang04g08230, Vang04g08260, Vang04g08480, Vang04g08600, Vang04g08680, Vang04g08790, Vang04g08840, Vang04g08900, Vang04g08980, Vang04g09160, Vang04g09170, Vang04g09200, Vang04g09260, Vang04g09480, Vang04g09570, Vang04g09760, Vang04g09770, Vang04g09790, Vang04g09860,
Vang04g09940, Vang04g09990, Vang04g10020, Vang04g10070, Vang04g10130, Vang04g10300, Vang04g10310, Vang04g10540, Vang04g10680, Vang04g10740, Vang04g10810, Vang04g10870, Vang04g10970, Vang04g11010, Vang04g11090, Vang04g11160, Vang04g11170, Vang04g11240, Vang04g11250, Vang04g11270, Vang04g11320, Vang04g11420, Vang04g11470, Vang04g11510, Vang04g11530,
Vang04g11630, Vang04g11700, Vang04g11800, Vang04g11860, Vang04g11890, Vang04g12030, Vang04g12270, Vang04g12420, Vang04g12770, Vang04g12800, Vang04g12850, Vang04g12990, Vang04g13100, Vang04g13170, Vang04g13270, Vang04g13290, Vang04g13330, Vang04g13370, Vang04g13570, Vang04g13590, Vang04g13650, Vang04g13700, Vang04g13740, Vang04g13760, Vang04g13860,
Vang04g13890, Vang04g13930, Vang04g13980, Vang04g14130, Vang04g14180, Vang04g14230, Vang04g14290, Vang04g14340, Vang04g14590, Vang04g14660, Vang04g14700, Vang04g14730, Vang04g14750, Vang04g14800, Vang04g14880, Vang04g14890, Vang04g14900, Vang04g14970, Vang04g15060, Vang04g15120, Vang04g15190, Vang04g15340, Vang04g15380, Vang04g15450, Vang04g15480,
Vang04g15510, Vang04g15550, Vang04g15590, Vang04g15610, Vang04g15620, Vang04g15670, Vang04g15740, Vang04g15820, Vang04g15830, Vang04g15950, Vang04g15960, Vang04g15990, Vang04g16010, Vang04g16080, Vang04g16100, Vang04g16150, Vang04g16160, Vang04g16250, Vang04g16270, Vang04g16400, Vang04g16420, Vang04g16500, Vang04g16530, Vang04g16590, Vang04g16630,
Vang04g16640, Vang04g16690, Vang04g16760, Vang04g16800, Vang04g16840, Vang04g17040, Vang04g17050, Vang04g17090, Vang04g17150, Vang04g17180, Vang04g17190, Vang04g17310, Vang04g17340, Vang04g17380, Vang04g17420, Vang04g17460, Vang04g17490, Vang04g17550, Vang04g17580, Vang04g17640, Vang04g17700, Vang04g17770, Vang04g17790, Vang04g17880, Vang0505s00050,
Vang0505s00130, Vang0509s00020, Vang0509s00080, Vang0509s00090, Vang0510s00050, Vang0520s00030, Vang0521s00020, Vang0524s00010, Vang0524s00050, Vang0528s00010, Vang0528s00050, Vang0528s00060, Vang0530s00030, Vang0530s00040, Vang0534s00040, Vang0536s00030, Vang0537s00010, Vang0537s00130, Vang0538s00010, Vang0538s00070, Vang0538s00100, Vang0538s00120, Vang0543s00080, Vang0543s00090, Vang0549s00010,
Vang0549s00060, Vang0551s00120, Vang0552s00050, Vang0560s00020, Vang0560s00040, Vang0560s00050, Vang0562s00010, Vang0562s00020, Vang0567s00020, Vang0568s00040, Vang0568s00080, Vang0569s00050, Vang0569s00070, Vang0570s00040, Vang0570s00070, Vang0570s00090, Vang0570s00110, Vang0570s00120, Vang0577s00040, Vang0580s00060, Vang0580s00070, Vang0581s00030, Vang0581s00090, Vang0582s00020, Vang0584s00030,
Vang0584s00050, Vang0585s00010, Vang0595s00010, Vang0597s00010, Vang05g00030, Vang05g00060, Vang05g00110, Vang05g00130, Vang05g00260, Vang05g00280, Vang05g00300, Vang05g00370, Vang05g00390, Vang05g00410, Vang05g00460, Vang05g00610, Vang05g00630, Vang05g00680, Vang05g00690, Vang05g00780, Vang05g00870, Vang05g00970, Vang05g01000, Vang05g01070, Vang05g01120,
Vang05g01210, Vang05g01250, Vang05g01370, Vang05g01400, Vang05g01650, Vang05g01670, Vang05g01740, Vang05g01810, Vang05g02000, Vang05g02040, Vang05g02140, Vang05g02160, Vang05g02170, Vang05g02200, Vang05g02210, Vang05g02360, Vang05g02410, Vang05g02450, Vang05g02500, Vang05g02510, Vang05g02560, Vang05g02600, Vang05g02740, Vang05g02780, Vang05g02900,
Vang05g02960, Vang05g03070, Vang05g03140, Vang05g03180, Vang05g03200, Vang05g03280, Vang05g03300, Vang05g03420, Vang05g03500, Vang05g03540, Vang05g03570, Vang05g03620, Vang05g03680, Vang05g03700, Vang05g03770, Vang05g03870, Vang05g03900, Vang05g03960, Vang05g03970, Vang05g03980, Vang05g04030, Vang05g04100, Vang05g04160, Vang05g04210, Vang05g04260,
Vang05g04270, Vang05g04450, Vang05g04520, Vang05g04580, Vang05g04680, Vang05g04770, Vang05g04780, Vang05g04870, Vang05g04970, Vang05g05010, Vang05g05030, Vang05g05120, Vang05g05140, Vang05g05180, Vang05g05220, Vang05g05230, Vang05g05240, Vang05g05300, Vang05g05360, Vang05g05500, Vang05g05590, Vang05g05610, Vang05g05620, Vang05g05760, Vang05g05890,
Vang05g06060, Vang05g06120, Vang05g06240, Vang05g06250, Vang05g06430, Vang05g06460, Vang05g06540, Vang05g06580, Vang05g06710, Vang05g06750, Vang05g06860, Vang05g06890, Vang05g07050, Vang05g07130, Vang05g07240, Vang05g07320, Vang05g07450, Vang05g07470, Vang05g07570, Vang05g07600, Vang05g07610, Vang05g07810, Vang05g07850, Vang05g07910, Vang05g07920,
Vang05g08070, Vang05g08090, Vang05g08100, Vang05g08160, Vang05g08170, Vang05g08210, Vang05g08290, Vang05g08300, Vang05g08320, Vang05g08330, Vang05g08370, Vang05g08530, Vang05g08540, Vang05g08680, Vang05g08810, Vang05g08850, Vang05g08910, Vang05g08930, Vang05g09000, Vang05g09020, Vang05g09030, Vang05g09070, Vang05g09100, Vang05g09110, Vang05g09130,
Vang05g09140, Vang05g09160, Vang05g09210, Vang05g09220, Vang05g09230, Vang05g09290, Vang05g09340, Vang05g09430, Vang05g09490, Vang05g09520, Vang05g09530, Vang05g09550, Vang05g09600, Vang05g09620, Vang05g09670, Vang05g09680, Vang05g09750, Vang05g09800, Vang05g09830, Vang05g09910, Vang05g09920, Vang05g09970, Vang05g09980, Vang05g10020, Vang05g10050,
Vang05g10060, Vang05g10090, Vang05g10150, Vang05g10330, Vang05g10340, Vang05g10440, Vang05g10480, Vang05g10490, Vang05g10520, Vang05g10570, Vang05g10600, Vang05g10610, Vang05g10620, Vang05g10630, Vang05g10680, Vang05g10710, Vang05g10760, Vang0603s00020, Vang0607s00030, Vang0607s00100, Vang0609s00010, Vang0610s00020, Vang0612s00010, Vang0612s00040, Vang0614s00010,
Vang0614s00020, Vang0614s00050, Vang0615s00010, Vang0615s00020, Vang0618s00010, Vang0619s00010, Vang0620s00010, Vang0623s00080, Vang0628s00010, Vang0632s00030, Vang0633s00010, Vang0635s00020, Vang0636s00060, Vang0643s00010, Vang0643s00030, Vang0644s00010, Vang0645s00060, Vang0647s00010, Vang0652s00070, Vang0653s00050, Vang0653s00070, Vang0654s00030, Vang0654s00050, Vang0654s00060, Vang0667s00010
